Path2Models BMID000000141089: Inositol phosphate metabolism
Organism: Pyrobaculum neutrophilum (strain DSM 2338 / JCM 9278 / V24Sta)
5 reactions and 3 genes.
The model assigns no subsystems; reactions are grouped by the KEGG pathway of their KEGG reaction, so a group may be only a fragment of its pathway. Arrows are two-way because the pipeline did not curate directions.

1. D-glyceraldehyde-3-phosphate aldose-ketose-isomerase (MNXR5115_i), EC 5.3.1.1
   glycerone phosphate <-> D-glyceraldehyde 3-phosphate  (intracellular)
   Genes: tpiA [Tneu_0616]
   KEGG R01015

2. 1D-myo-inositol-3-phosphate lyase (isomerizing) (MNXR60386_i), EC 5.5.1.4
   beta-D-glucose 6-phosphate(2-) <-> 1D-myo-inositol 3-phosphate(2-)  (intracellular)
   Genes: TNEU_RS03695 [Tneu_0738]
   KEGG R07324

3. 1D-myo-Inositol 3-phosphate phosphohydrolase (MNXR3546_i), EC 3.1.3.25
   H2O + 1D-myo-inositol 3-phosphate(2-) <-> myo-inositol + phosphate  (intracellular)
   Genes: TNEU_RS08445 [Tneu_1670]
   KEGG R01187

4. 1D-myo-Inositol 4-phosphate phosphohydrolase (MNXR3547_i), EC 3.1.3.25
   H2O + 1D-myo-inositol 4-phosphate(2-) <-> myo-inositol + phosphate  (intracellular)
   Genes: TNEU_RS08445 [Tneu_1670]
   KEGG R01186

5. 1D-myo-Inositol 1-phosphate phosphohydrolase (MNXR3542_i), EC 3.1.3.25
   H2O + 1D-myo-inositol 1-phosphate(2-) <-> myo-inositol + phosphate  (intracellular)
   Genes: TNEU_RS08445 [Tneu_1670]
   KEGG R01185